KBase model GCF_000953535.1: Fatty acid biosynthesis
Organism: Fermentimonas caenicola
29 reactions and 15 genes.
The model file names no subsystems; reactions are grouped by the subsystem or pathway that their identifiers have in BiGG, VMH, KEGG or MetaCyc, so a group may be only a fragment of its pathway.

1. biotin-carboxyl-carrier-protein:carbon-dioxide ligase (ADP-forming), EC 6.3.4.14
   ATP + H2CO3 + Holo-[carboxylase] <-> ADP + Phosphate + H+ + Carboxybiotin-carboxyl-carrier protein  (cytosol)
   Genes: ING2E5B_RS05720

2. Dodecanoyl-[acyl-carrier protein]:malonyl-CoA C-acyltransferase(decarboxylating, oxoacyl- and enoyl-reducing), EC 1.3.1.9, 2.3.1.86
   NADH + 2 H+ + (2E)-Dodecenoyl-[acp] -> NAD + Dodecanoyl-ACP  (cytosol)
   Genes: ING2E5B_RS11335

3. dodecanoyl-[acyl-carrier-protein]:malonyl-[acyl-carrier-protein] C-acyltransferase (decarboxylating), EC 2.3.1.179, 2.3.1.180, 2.3.1.41
   Dodecanoyl-ACP + Malonyl-acyl-carrierprotein- -> CO2 + 3-oxotetradecanoyl-acp + ACP  (cytosol)
   Genes: ING2E5B_RS10285 and ING2E5B_RS06050 and ING2E5B_RS06820

4. (3R)-3-Hydroxytetradecanoyl-[acyl-carrier-protein]:NADP+ oxidoreductase, EC 1.1.1.100, 2.3.1.85, 2.3.1.86
   NADP + HMA <-> NADPH + 3-oxotetradecanoyl-acp  (cytosol)
   Genes: ING2E5B_RS06450 and ING2E5B_RS01715 and ING2E5B_RS05460 and ING2E5B_RS07745

5. [Acyl-carrier-protein] acetyltransferase
   CoA + H+ + hexadecanoyl-acp <-> Palmitoyl-CoA + ACP  (cytosol)
   Genes: ING2E5B_RS06345

6. Malonyl-CoA:[acyl-carrier-protein] S-malonyltransferase, EC 2.3.1.39, 2.3.1.85, 2.3.1.86
   H+ + Malonyl-CoA + ACP <-> CoA + Malonyl-acyl-carrierprotein-  (cytosol)
   Genes: ING2E5B_RS06345

7. butyryl-[acyl-carrier protein]:malonyl-[acyl-carrier-protein] C-acyltransferase (decarboxylating), EC 2.3.1.179, 2.3.1.180, 2.3.1.41
   Butyryl-ACP + Malonyl-acyl-carrierprotein- -> CO2 + 3-Oxohexanoyl-[acp] + ACP  (cytosol)
   Genes: ING2E5B_RS10285 and ING2E5B_RS06050 and ING2E5B_RS06820

8. (3R)-3-Hydroxyhexanoyl-[acyl-carrier-protein]:NADP+ oxidoreductase, EC 1.1.1.100, 2.3.1.85, 2.3.1.86
   NADP + D-3-Hydroxyhexanoyl-[acp] <-> NADPH + 3-Oxohexanoyl-[acp]  (cytosol)
   Genes: ING2E5B_RS06450 and ING2E5B_RS07745 and ING2E5B_RS05460 and ING2E5B_RS01715

9. acetyl-CoA:[acyl-carrier-protein] S-acetyltransferase, EC 2.3.1.179, 2.3.1.180, 2.3.1.38
   Acetyl-CoA + ACP <-> CoA + Acetyl-ACP  (cytosol)
   Genes: ING2E5B_RS10285 and ING2E5B_RS06050 and ING2E5B_RS06820

10. Acyl-[acyl-carrier-protein]:malonyl-[acyl-carrier-protein] C-acyltransferase (decarboxylating), EC 2.3.1.179, 2.3.1.180, 2.3.1.41
   Malonyl-acyl-carrierprotein- + Acetyl-ACP -> CO2 + Acetoacetyl-ACP + ACP  (cytosol)
   Genes: ING2E5B_RS10285 and ING2E5B_RS06050 and ING2E5B_RS06820

11. (3R)-3-Hydroxybutanoyl-[acyl-carrier protein]:NADP+ oxidoreductase, EC 1.1.1.100, 2.3.1.85, 2.3.1.86
   NADP + (R)-3-Hydroxybutanoyl-[acyl-carrier protein] <-> NADPH + Acetoacetyl-ACP  (cytosol)
   Genes: ING2E5B_RS06450 and ING2E5B_RS01715 and ING2E5B_RS05460 and ING2E5B_RS07745

12. fatty-acyl-ACP synthase (n-C14:0ACP), mitochondrial
   H2O + 2 NADP + CO2 + Myristoyl-ACP + ACP -> 2 NADPH + 2 H+ + Dodecanoyl-ACP + Malonyl-acyl-carrierprotein-  (cytosol)

13. hexanoyl-[acyl-carrier protein]:malonyl-[acyl-carrier-protein] C-acyltransferase (decarboxylating), EC 2.3.1.179, 2.3.1.180, 2.3.1.41
   H+ + Hexanoyl-ACP + Malonyl-acyl-carrierprotein- -> CO2 + 3-oxooctanoyl-acp + ACP  (cytosol)
   Genes: ING2E5B_RS10285 and ING2E5B_RS06050 and ING2E5B_RS06820

14. (3R)-3-Hydroxyoctanoyl-[acyl-carrier-protein]:NADP+ oxidoreductase, EC 1.1.1.100, 2.3.1.85, 2.3.1.86
   NADP + (R)-3-Hydroxyoctanoyl-[acyl-carrier protein] <-> NADPH + H+ + 3-oxooctanoyl-acp  (cytosol)
   Genes: ING2E5B_RS06450 and ING2E5B_RS07745 and ING2E5B_RS05460 and ING2E5B_RS01715

15. Decanoyl-[acyl-carrier protein]:malonyl-[acyl-carrier-protein] C-acyltransferase (decarboxylating), EC 2.3.1.179, 2.3.1.180, 2.3.1.41
   Decanoyl-ACP + Malonyl-acyl-carrierprotein- -> CO2 + 3-oxododecanoyl-acp + ACP  (cytosol)
   Genes: ING2E5B_RS10285 and ING2E5B_RS06050 and ING2E5B_RS06820

16. (3R)-3-Hydroxydodecanoyl-[acyl-carrier-protein]:NADP+ oxidoreductase, EC 1.1.1.100, 2.3.1.85, 2.3.1.86
   NADP + D-3-Hydroxydodecanoyl-[acp] <-> NADPH + 3-oxododecanoyl-acp  (cytosol)
   Genes: ING2E5B_RS06450 and ING2E5B_RS07745 and ING2E5B_RS05460 and ING2E5B_RS01715

17. Tetradecanoyl-[acyl-carrier protein]:malonyl-[acyl-carrier-protein] C-acyltransferase (decarboxylating), EC 2.3.1.179, 2.3.1.180, 2.3.1.41
   Myristoyl-ACP + Malonyl-acyl-carrierprotein- -> CO2 + 3-oxohexadecanoyl-acp + ACP  (cytosol)
   Genes: ING2E5B_RS10285 and ING2E5B_RS06050 and ING2E5B_RS06820

18. (3R)-3-Hydroxypalmitoyl-[acyl-carrier-protein]:NADP+ oxidoreductase, EC 1.1.1.100, 2.3.1.85, 2.3.1.86
   NADP + R-3-hydroxypalmitoyl-acyl-carrierprotein- <-> NADPH + 3-oxohexadecanoyl-acp  (cytosol)
   Genes: ING2E5B_RS06450 and ING2E5B_RS01715 and ING2E5B_RS05460 and ING2E5B_RS07745

19. Octanoyl-[acyl-carrier protein]:malonyl-[acyl-carrier-protein] C-acyltransferase (decarboxylating), EC 2.3.1.179, 2.3.1.180, 2.3.1.41
   Octanoyl-ACP + Malonyl-acyl-carrierprotein- -> CO2 + 3-oxodecanoyl-acp + ACP  (cytosol)
   Genes: ING2E5B_RS10285 and ING2E5B_RS06050 and ING2E5B_RS06820

20. (3R)-3-Hydroxydecanoyl-[acyl-carrier-protein]:NADP+ oxidoreductase, EC 1.1.1.100, 2.3.1.85, 2.3.1.86
   NADP + (R)-3-Hydroxydecanoyl-[acyl-carrier protein] <-> NADPH + H+ + 3-oxodecanoyl-acp  (cytosol)
   Genes: ING2E5B_RS06450 and ING2E5B_RS07745 and ING2E5B_RS05460 and ING2E5B_RS01715

21. Decanoyl-[acyl-carrier protein]:malonyl-CoA C-acyltransferase(decarboxylating, oxoacyl- and enoyl-reducing), EC 1.3.1.9, 2.3.1.86
   NADH + 2 H+ + (2E)-Decenoyl-[acp] -> NAD + Decanoyl-ACP  (cytosol)
   Genes: ING2E5B_RS11335

22. Butyryl-[acyl-carrier protein]:malonyl-CoA C-acyltransferase(decarboxylating, oxoacyl- and enoyl-reducing), EC 1.3.1.9, 2.3.1.86
   NADH + 2 H+ + But-2-enoyl-[acyl-carrier protein] -> NAD + Butyryl-ACP  (cytosol)
   Genes: ING2E5B_RS11335

23. rxn07579, EC 1.3.1.-, 1.3.1.9
   NADH + H+ + (2E)-Octadecenoyl-[acp] <-> NAD + Stearoyl-[acyl-carrier protein]  (cytosol)
   Genes: ING2E5B_RS11335

24. fatty-acid--CoA ligase (hexadecenoate), peroxisomal
   ATP + CoA + hexadecenoate -> PPi + AMP + Hexadecenoyl-CoA  (cytosol)
   Genes: ING2E5B_RS04430 and ING2E5B_RS11460 and ING2E5B_RS09900 and ING2E5B_RS05390 and ING2E5B_RS04260

25. Octanoyl-[acyl-carrier protein]:malonyl-CoA C-acyltransferase(decarboxylating, oxoacyl- and enoyl-reducing), EC 1.3.1.9, 2.3.1.86
   NADH + H+ + (2E)-Octenoyl-[acp] -> NAD + Octanoyl-ACP  (cytosol)
   Genes: ING2E5B_RS11335

26. Palmitate:CoA ligase (AMP-forming), EC 6.2.1.3
   ATP + CoA + Palmitate -> PPi + AMP + H+ + Palmitoyl-CoA  (cytosol)
   Genes: ING2E5B_RS04430 and ING2E5B_RS11460 and ING2E5B_RS09900 and ING2E5B_RS05390 and ING2E5B_RS04260

27. Hexadecanoyl-[acyl-carrier protein]:malonyl-CoA C-acyltransferase(decarboxylating, oxoacyl- and enoyl-reducing), EC 1.3.1.9, 2.3.1.86
   NADH + H+ + (2E)-Hexadecenoyl-[acp] -> NAD + hexadecanoyl-acp  (cytosol)
   Genes: ING2E5B_RS11335

28. Tetradecanoyl-[acyl-carrier protein]:malonyl-CoA C-acyltransferase(decarboxylating, oxoacyl- and enoyl-reducing), EC 1.3.1.9, 2.3.1.86
   NADH + 2 H+ + (2E)-Tetradecenoyl-[acp] -> NAD + Myristoyl-ACP  (cytosol)
   Genes: ING2E5B_RS11335

29. Hexanoyl-[acyl-carrier protein]:malonyl-CoA C-acyltransferase(decarboxylating, oxoacyl- and enoyl-reducing), EC 1.3.1.9, 2.3.1.86
   NADH + H+ + (2E)-Hexenoyl-[acp] -> NAD + Hexanoyl-ACP  (cytosol)
   Genes: ING2E5B_RS11335